Vitamin B6 metabolism in Paeniclostridium sordellii W3026
Subsystem of AGORA2 Paeniclostridium sordellii W3026, a genome-scale metabolic model of Paeniclostridium sordellii W3026, version 2.01. It holds 5 reactions and 3 genes.
Reactions are grouped by the subsystem they have in other AGORA2 strains.

1. Erythrose 4-phosphate dehydrogenase (E4PD), EC 1.2.1.72
   D-Erythrose 4-phosphate + Water + Nicotinamide adenine dinucleotide <-> 4-Phospho-D-erythronate + 2 proton + Nicotinamide adenine dinucleotide - reduced  (cytoplasm)
   Genes: Paeniclostridium_sordellii_W3026__.RAST.CDS.1569 or Paeniclostridium_sordellii_W3026__.RAST.CDS.2805

2. Pyridoxine biosynthesis glutamine amidotransferase (PLPS), EC 2.4.2.-
   Glyceraldehyde 3-phosphate + L-glutamine + D-ribulose 5-phosphate(2-) -> L-glutamate + 3 Water + proton + hydrogenphosphate + Pyridoxal 5-phosphate  (cytoplasm)

3. Pyridoxamine Kinase (PYDAMK), EC 2.7.1.35
   ATP + Pyridoxamine -> ADP + proton + Pyridoxamine 5-phosphate  (cytoplasm)
   Genes: Paeniclostridium_sordellii_W3026__.RAST.CDS.1521

4. Pyridoxal Kinase (PYDXK), EC 2.7.1.35
   ATP + Pyridoxal -> ADP + proton + Pyridoxal 5-phosphate  (cytoplasm)
   Genes: Paeniclostridium_sordellii_W3026__.RAST.CDS.1521

5. Pyridoxine Kinase (PYDXNK), EC 2.7.1.35
   ATP + Pyridoxine -> ADP + proton + Pyridoxine 5-phosphate  (cytoplasm)
   Genes: Paeniclostridium_sordellii_W3026__.RAST.CDS.1521